Organism: Thauera phenylacetica B4P. Proteins placed by automatic annotation (unreviewed entries).

Member: 6-carboxytetrahydropterin synthase (EC 4.1.2.50). Genes: C667_22139 (N6ZDB9), C667_18100 (N6ZMQ4)
  7,8-dihydroneopterin 3'-triphosphate + H2O = 6-carboxy-5,6,7,8-tetrahydropterin + triphosphate + acetaldehyde + 2 H(+) [RHEA:27966]
Member: 7-carboxy-7-deazaguanine synthase (EC 4.3.99.3). Genes: queE (C667_20414, N6ZKS5)
  6-carboxy-5,6,7,8-tetrahydropterin + H(+) = 7-carboxy-7-carbaguanine + NH4(+) [RHEA:27974]
Member: 7-cyano-7-deazaguanine synthase (EC 6.3.4.20). Genes: queC (C667_20409, N6YLD7)
  7-carboxy-7-carbaguanine + NH4(+) + 2 ATP = 7-cyano-7-carbaguanine + 2 AMP + 2 diphosphate + 2 H(+) [RHEA:27982]

Pathway: 7-cyano-7-deazaguanine biosynthesis (purine metabolism) in Thauera phenylacetica B4P.
